Sulfur metabolism - Sphingomonas sinipercae
KEGG pathway ssin00920
Organism: Sphingomonas sinipercae (Prokaryotes > Bacteria > Alphaproteobacteria > Sphingomonas)
Projected from a reference pathway through KEGG orthologs, so not all of it need apply to this organism.
Class: Metabolism > Energy metabolism

Sulfur is an essential element for life and the metabolism of organic sulfur compounds plays an important role in the global sulfur cycle. Sulfur occurs in various oxidation states ranging from +6 in sulfate to -2 in sulfide (H2S). Sulfate reduction can occur in both an energy consuming assimilatory pathway and an energy producing dissimilatory pathway. The assimilatory pathway, which is found in a wide range of organisms, produces reduced sulfur compounds for the biosynthesis of S-containing amino acids and does not lead to direct excretion of sulfide. In the dissimilatory pathway, which is restricted to obligatory anaerobic bacterial and archaeal lineages, sulfate (or sulfur) is the terminal electron acceptor of the respiratory chain producing large quantities of inorganic sulfide. Both pathways start from the activation of sulfate by reaction with ATP to form adenylyl sulfate (APS). In the assimilatory pathway APS is converted to 3'-phosphoadenylyl sulfate (PAPS) and then reduced to sulfite, and sulfite is further reduced to sulfide by the assimilatory sulfite reductase. In the dissimilatory pathway APS is directly reduced to sulfite, and sulfite is further reduced to sulfide by the dissimilatory sulfite reductase. The capacity for oxidation of sulfur is quite widespread among bacteria and archaea, comprising phototrophs and chemolithoautotrophs. The SOX (sulfur-oxidation) system is a well-known sulfur oxidation pathway and is found in both photosynthetic and non-photosynthetic sulfur-oxidizing bacteria. Green sulfur bacteria and purple sulfur bacteria carry out anoxygenic photosynthesis with reduced sulfur compounds such as sulfide and elemental sulfur, as well as thiosulfate (in some species with the SOX system), as the electron donor for photoautotrophic growth. In some chemolithoautotrophic sulfur oxidizers (such as Thiobacillus denitrificans), it has been suggested that dissimilatory sulfur reduction enzymes operate in the reverse direction, forming a sulfur oxidation pathway from sulfite to APS and then to sulfate.

Cysteine biosynthesis, serine => cysteine (module M00021, complete in this genome):
(1) L-Serine => O-Acetyl-L-serine. L-Serine + Acetyl-CoA <=> O-Acetyl-L-serine + CoA (R00586, EC 2.3.1.30). Catalysed by serine O-acetyltransferase: cysE (G7078_09150).
(2) O-Acetyl-L-serine + Hydrogen sulfide => L-Cysteine. O-Acetyl-L-serine + Hydrogen sulfide <=> L-Cysteine + Acetate (R00897, EC 2.5.1.47). Catalysed by cysteine synthase: cysK (G7078_08680).

Further reactions:
  Sulfate <=> Adenylyl sulfate. ATP + Sulfate <=> Diphosphate + Adenylyl sulfate (R00529, EC 2.7.7.4). Catalysed by bifunctional enzyme CysN/CysC: cysN (G7078_01690); sulfate adenylyltransferase subunit 2: cysD (G7078_01685).
  Adenylyl sulfate => 3'-Phosphoadenylyl sulfate. ATP + Adenylyl sulfate <=> ADP + 3'-Phosphoadenylyl sulfate (R00509, EC 2.7.1.25). Catalysed by bifunctional enzyme CysN/CysC: cysN.
  3-(Methylthio)propanoyl-CoA => 3-(Methylthio)acryloyl-CoA. 3-(Methylthio)propanoyl-CoA + Acceptor <=> 3-(Methylthio)acryloyl-CoA + Reduced acceptor (R11130, EC 1.3.99.41). Catalysed by 3-(methylsulfanyl)propanoyl-CoA dehydrogenase: G7078_08700.
  3'-Phosphoadenylyl sulfate => Adenylyl sulfate. 3'-Phosphoadenylyl sulfate + H2O <=> Adenylyl sulfate + Orthophosphate (R00508, EC 3.1.3.7). Catalysed by 3'(2'), 5'-bisphosphate nucleotidase: cysQ (G7078_04710).
  Thiosulfate => Sulfite. Thiosulfate + Cyanide ion <=> Sulfite + Thiocyanate (R01931, EC 2.8.1.1). Catalysed by thiosulfate/3-mercaptopyruvate sulfurtransferase: sseA (G7078_10240).

Modules complete in this genome:
  Cysteine biosynthesis, serine => cysteine (M00021)
